Pathway: Riboflavin metabolism - Cyclopterus lumpus (lumpfish)
KEGG pathway clum00740
Organism: Cyclopterus lumpus (lumpfish) (Eukaryotes > Animals > Fishes > other Teleostei)
Derived from the reference map by orthology, which does not show that the pathway is active here.
Class: Metabolism > Metabolism of cofactors and vitamins

## Reactions
Riboflavin => FMN. ATP + Riboflavin <=> ADP + FMN (R00549, EC 2.7.1.26). Catalysed by riboflavin kinase: rfk (117736799).
FMN => FAD. ATP + FMN <=> Diphosphate + FAD (R00161, EC 2.7.7.2). Catalysed by FAD synthetase: flad1 (117745762).
FMN => Riboflavin. FMN + H2O <=> Riboflavin + Orthophosphate (R00548, EC 3.1.3.2). Catalysed by tartrate-resistant acid phosphatase type 5: acp5a (117729535), 117749945; low molecular weight phosphotyrosine protein phosphatase: acp1 (117727227); lysosomal acid phosphatase: acp2 (117745664).
Riboflavin => Reduced riboflavin. Reduced riboflavin + NADP+ <=> Riboflavin + NADPH + H+ (R05707, EC 1.5.1.30). Catalysed by biliverdin reductase / flavin reductase: blvrb (117741131).
FAD => FMN. FAD + H2O <=> AMP + FMN (R00160, EC 3.6.1.9). Catalysed by ectonucleotide pyrophosphatase/phosphodiesterase family member 1/3: enpp1 (117727377), 117739224.
FAD => FADH2. FAD + NADPH + H+ <=> FADH2 + NADP+ (R09520, EC 1.5.1.30). Catalysed by biliverdin reductase / flavin reductase: blvrb.
